L-phenylalanine biosynthesis in Colletotrichum sojae

Class: Amino-acid biosynthesis. Proteins placed by automatic annotation (unreviewed entries).

Sub-pathway: phenylpyruvate from prephenate
Step 1 of 1: prephenate dehydratase (EC 4.2.1.51). Genes: CSOJ01_08280 (A0A8H6J743)
  prephenate + H(+) = 3-phenylpyruvate + CO2 + H2O [RHEA:21648]
